# RNA biosynthesis > transcriptional regulation > WRKY transcription factor activity

Organism: Ceratophyllum demersum
Source: MapMan bin assignment (PLAZA 5.0)

RNA biosynthesis > transcriptional regulation > WRKY transcription factor activity > transcription factor (WRKY) (90):
CDE02G1865 CDE09G0465 CDE07G1709 CDE07G1147 CDE04G2045 CDE01G0325 CDE04G1814 CDE05G2159 CDE06G1737 CDE05G1828 CDE06G2096 CDE06G0733 CDE09G0644 CDE02G3711 CDE09G0907 CDE05G2598 CDE06G0843 CDE07G0790 CDE04G3309 CDE06G0982 CDE07G1420 CDE04G1554 CDE12G0154 CDE05G2385 CDE02G2637
CDE03G0123 CDE09G1297 CDE02G3245 CDE01G0420 CDE12G0437 CDE08G0896 CDE07G0108 CDE06G0598 CDE07G0846 CDE10G1346 CDE06G0719 CDE09G0140 CDE09G0458 CDE09G1116 CDE05G0030 CDE05G2338 CDE04G2568 CDE04G0508 CDE12G0086 CDE06G0418 CDE02G3144 CDE05G3151 CDE09G0771 CDE06G2103 CDE06G2308
CDE03G0222 CDE08G1180 CDE02G3088 CDE02G4123 CDE04G3125 CDE01G0716 CDE11G0040 CDE06G0556 CDE04G0306 CDE02G1737 CDE07G1399 CDE02G1157 CDE03G0414 CDE04G0578 CDE12G0209 CDE09G1251 CDE02G3316 CDE09G0739 CDE04G2425 CDE05G0814 CDE11G0680 CDE12G0480 CDE02G3801 CDE05G2448 CDE09G0937
CDE04G3438 CDE02G3448 CDE07G2047 CDE02G2085 CDE02G3759 CDE09G0092 CDE02G0128 CDE09G0243 CDE02G0281 CDE02G0467 CDE10G0369 CDE09G0227 CDE04G1436 CDE04G1001 CDE06G0521

RNA biosynthesis > transcriptional regulation > WRKY transcription factor activity > WRKY-regulatory transcriptional co-factor (VQ) (9):
CDE02G2606, CDE03G0212, CDE03G0421, CDE04G0569, CDE06G0671, CDE06G1543, CDE09G1111, CDE10G1111, CDE10G1364

Identifier: 15.5.22
Parent bin: RNA biosynthesis > transcriptional regulation
Child terms with annotated genes: RNA biosynthesis > transcriptional regulation > WRKY transcription factor activity > transcription factor (WRKY) (90); RNA biosynthesis > transcriptional regulation > WRKY transcription factor activity > WRKY-regulatory transcriptional co-factor (VQ) (9)
